Peptidoglycan biosynthesis in Aquimarina brevivitae

Class: Cell wall biogenesis. Proteins placed by automatic annotation (unreviewed entries).

Member: D-alanine--D-alanine ligase (EC 6.3.2.4). Genes: ddl (EV197_1360, A0A4Q7PHU1)
  2 D-alanine + ATP = D-alanyl-D-alanine + ADP + phosphate + H(+) [RHEA:11224]
Member: UDP-N-acetylmuramate dehydrogenase (EC 1.3.1.98). Genes: murB (EV197_1336, A0A4Q7PM80)
  UDP-N-acetyl-alpha-D-muramate + NADP(+) = UDP-N-acetyl-3-O-(1-carboxyvinyl)-alpha-D-glucosamine + NADPH + H(+) [RHEA:12248]
Member: glutamate racemase (EC 5.1.1.3). Genes: murI (EV197_0032, A0A4Q7PIV2)
  L-glutamate = D-glutamate [RHEA:12813]
Member: UDP-N-acetylmuramoyl-L-alanine--D-glutamate ligase (EC 6.3.2.9). Genes: murD (EV197_2821, A0A4Q7NY08)
  UDP-N-acetyl-alpha-D-muramoyl-L-alanine + D-glutamate + ATP = UDP-N-acetyl-alpha-D-muramoyl-L-alanyl-D-glutamate + ADP + phosphate + H(+) [RHEA:16429]
Member: UDP-N-acetylglucosamine 1-carboxyvinyltransferase (EC 2.5.1.7). Genes: murA (EV197_3214, A0A4Q7NUB6)
  phosphoenolpyruvate + UDP-N-acetyl-alpha-D-glucosamine = UDP-N-acetyl-3-O-(1-carboxyvinyl)-alpha-D-glucosamine + phosphate [RHEA:18681]
Member: UDP-N-acetylmuramate--L-alanine ligase (EC 6.3.2.8). Genes: murC (EV197_2818, A0A4Q7P0K9)
  UDP-N-acetyl-alpha-D-muramate + L-alanine + ATP = UDP-N-acetyl-alpha-D-muramoyl-L-alanine + ADP + phosphate + H(+) [RHEA:23372]
Member: UDP-N-acetylmuramoyl-L-alanyl-D-glutamate--2,6-diaminopimelate ligase (EC 6.3.2.13). Genes: murE (EV197_2823, A0A4Q7NY67)
  UDP-N-acetyl-alpha-D-muramoyl-L-alanyl-D-glutamate + meso-2,6-diaminopimelate + ATP = UDP-N-acetyl-alpha-D-muramoyl-L-alanyl-gamma-D-glutamyl-meso-2,6-diaminopimelate + ADP + phosphate + H(+) [RHEA:23676]
Member: UDP-N-acetylmuramoyl-tripeptide--D-alanyl-D-alanine ligase (EC 6.3.2.10). Genes: murF (EV197_1121, A0A4Q7PJ74)
  D-alanyl-D-alanine + UDP-N-acetyl-alpha-D-muramoyl-L-alanyl-gamma-D-glutamyl-meso-2,6-diaminopimelate + ATP = UDP-N-acetyl-alpha-D-muramoyl-L-alanyl-gamma-D-glutamyl-meso-2,6-diaminopimeloyl-D-alanyl-D-alanine + ADP + phosphate + H(+) [RHEA:28374]
Member: phospho-N-acetylmuramoyl-pentapeptide-transferase (EC 2.7.8.13). Genes: mraY (EV197_2822, A0A4Q7NXR2)
  UDP-N-acetyl-alpha-D-muramoyl-L-alanyl-gamma-D-glutamyl-meso-2,6-diaminopimeloyl-D-alanyl-D-alanine + di-trans,octa-cis-undecaprenyl phosphate = di-trans,octa-cis-undecaprenyl diphospho-N-acetyl-alpha-D-muramoyl-L-alanyl-D-glutamyl-meso-2,6-diaminopimeloyl-D-alanyl-D-alanine + UMP [RHEA:28386]
Member: undecaprenyldiphospho-muramoylpentapeptide beta-N-acetylglucosaminyltransferase (EC 2.4.1.227). Genes: murG (EV197_2819, A0A4Q7NXR3)
  di-trans,octa-cis-undecaprenyl diphospho-N-acetyl-alpha-D-muramoyl-L-alanyl-D-glutamyl-meso-2,6-diaminopimeloyl-D-alanyl-D-alanine + UDP-N-acetyl-alpha-D-glucosamine = di-trans,octa-cis-undecaprenyl diphospho-[N-acetyl-alpha-D-glucosaminyl-(1->4)]-N-acetyl-alpha-D-muramoyl-L-alanyl-D-glutamyl-meso-2,6-diaminopimeloyl-D-alanyl-D-alanine + UDP + H(+) [RHEA:31227]
